A KEGG organism pathway
Organism: Anaerobacillus isosaccharinicus (Prokaryotes > Bacteria > Bacilli > Anaerobacillus)
Projected from a reference pathway through KEGG orthologs, so not all of it need apply to this organism.

Reaction sequence 1:
1) Propanoyl-CoA => (S)-Methylmalonyl-CoA. ATP + Propanoyl-CoA + HCO3- <=> ADP + Orthophosphate + (S)-Methylmalonyl-CoA (R01859, EC 6.4.1.3). Catalysed by propionyl-CoA carboxylase beta subunit: AWH56_015165.
2) (S)-Methylmalonyl-CoA <=> (R)-Methylmalonyl-CoA. (R)-Methylmalonyl-CoA <=> (S)-Methylmalonyl-CoA (R02765, EC 5.1.99.1). Catalysed by methylmalonyl-CoA/ethylmalonyl-CoA epimerase: mce (AWH56_020525), mce (AWH56_025865).
3) (R)-Methylmalonyl-CoA <=> Succinyl-CoA (R00833, EC 5.4.99.2). Catalysed by methylmalonyl-CoA mutase: AWH56_015170, scpA (AWH56_015175).

Further reactions:
Propanoyl-CoA <=> Propenoyl-CoA. Electron-transferring flavoprotein + Propanoyl-CoA <=> Reduced electron-transferring flavoprotein + Propenoyl-CoA (R04432, EC 1.3.8.1). Catalysed by butyryl-CoA dehydrogenase: AWH56_006460.
3-Oxopropanoate => Acetyl-CoA. 3-Oxopropanoate + CoA + NAD+ <=> Acetyl-CoA + CO2 + NADH + H+ (R00705, EC 1.2.1.18, 1.2.1.27). Catalysed by malonate-semialdehyde dehydrogenase (acetylating) / methylmalonate-semialdehyde dehydrogenase: AWH56_013095.
3-Oxopropanoate => Acetyl-CoA. 3-Oxopropanoate + CoA + NADP+ <=> Acetyl-CoA + CO2 + NADPH + H+ (R00706, EC 1.2.1.18). Catalysed by malonate-semialdehyde dehydrogenase (acetylating) / methylmalonate-semialdehyde dehydrogenase: AWH56_013095.
Oxaloacetate + Propanoyl-CoA <=> 2-Methylcitrate. 2-Methylcitrate + CoA <=> Propanoyl-CoA + Oxaloacetate + H2O (R00931, EC 2.3.3.5). Catalysed by 2-methylcitrate synthase: citZ (AWH56_014300).
(Z)-But-2-ene-1,2,3-tricarboxylate <=> (2S,3R)-3-Hydroxybutane-1,2,3-tricarboxylate. (2S,3R)-3-Hydroxybutane-1,2,3-tricarboxylate <=> (Z)-But-2-ene-1,2,3-tricarboxylate + H2O (R04425, EC 4.2.1.99). Catalysed by aconitate hydratase A / 2-methylisocitrate dehydratase: acnA (AWH56_019015).
(2S,3R)-3-Hydroxybutane-1,2,3-tricarboxylate <=> Succinate. (2S,3R)-3-Hydroxybutane-1,2,3-tricarboxylate <=> Pyruvate + Succinate (R00409, EC 4.1.3.30). Catalysed by isocitrate/methylisocitrate lyase: aceA (AWH56_016355).
Propanoyl-CoA <=> Propionyladenylate. Propionyladenylate + CoA <=> AMP + Propanoyl-CoA (R00926, EC 6.2.1.1). Catalysed by acetyl-CoA synthetase: acsA (AWH56_014035), mbcS (AWH56_014095).
Propionyladenylate <=> Propanoate. ATP + Propanoate <=> Diphosphate + Propionyladenylate (R01354, EC 6.2.1.1). Catalysed by acetyl-CoA synthetase: acsA, mbcS.
Propanoyl-CoA => 2-Oxobutanoate. 2 Oxidized ferredoxin + 2-Oxobutanoate + CoA <=> 2 Reduced ferredoxin + Propanoyl-CoA + CO2 + 2 H+ (R01199, EC 1.2.7.1). Catalysed by pyruvate ferredoxin oxidoreductase alpha subunit: AWH56_019265; pyruvate ferredoxin oxidoreductase gamma subunit: AWH56_019270.
Propanoyl phosphate <=> Propanoyl-CoA. Propanoyl-CoA + Orthophosphate <=> Propanoyl phosphate + CoA (R00921, EC 2.3.1.8). Catalysed by phosphate acetyltransferase: pta (AWH56_006565).
2-Oxobutanoate <=> Propanoyl-CoA. 2-Oxobutanoate + CoA <=> Propanoyl-CoA + Formate (R06987, EC 2.3.1.54). Catalysed by formate C-acetyltransferase: pflB (AWH56_026030).
Thiamin diphosphate + 2-Oxobutanoate => 2-(alpha-Hydroxypropyl)thiamine diphosphate. 2-Oxobutanoate + Thiamin diphosphate <=> 2-(alpha-Hydroxypropyl)thiamine diphosphate + CO2 (R10996, EC 1.2.4.4). Catalysed by 2-oxoisovalerate dehydrogenase E1 component subunit alpha: AWH56_025970; 2-oxoisovalerate dehydrogenase E1 component subunit beta: AWH56_025965.
2-(alpha-Hydroxypropyl)thiamine diphosphate + Enzyme N6-(lipoyl)lysine <=> Enzyme N6-(S-propyldihydrolipoyl)lysine + Thiamin diphosphate (R10997, EC 1.2.4.4). Catalysed by 2-oxoisovalerate dehydrogenase E1 component subunit alpha: AWH56_025970; 2-oxoisovalerate dehydrogenase E1 component subunit beta: AWH56_025965.
Enzyme N6-(S-propyldihydrolipoyl)lysine => Enzyme N6-(dihydrolipoyl)lysine + Propanoyl-CoA. Propanoyl-CoA + Enzyme N6-(dihydrolipoyl)lysine <=> CoA + Enzyme N6-(S-propyldihydrolipoyl)lysine (R10998, EC 2.3.1.168). Catalysed by 2-oxoisovalerate dehydrogenase E2 component (dihydrolipoyl transacylase): AWH56_025960.
Enzyme N6-(dihydrolipoyl)lysine => Enzyme N6-(lipoyl)lysine. Enzyme N6-(dihydrolipoyl)lysine + NAD+ <=> Enzyme N6-(lipoyl)lysine + NADH + H+ (R07618, EC 1.8.1.4). Catalysed by dihydrolipoyl dehydrogenase: lpdA (AWH56_016445), lpdA (AWH56_025975).
Propanoate <=> Propanoyl phosphate. ATP + Propanoate <=> ADP + Propanoyl phosphate (R01353, EC 2.7.2.1). Catalysed by acetate kinase: AWH56_014135.
beta-Alanine <=> 3-Oxopropanoate. beta-Alanine + 2-Oxoglutarate <=> 3-Oxopropanoate + L-Glutamate (R00908, EC 2.6.1.19). Catalysed by 4-aminobutyrate aminotransferase / (S)-3-amino-2-methylpropionate transaminase / 5-aminovalerate transaminase: gabT (AWH56_019845).
Acetyl-CoA => Malonyl-CoA. ATP + Acetyl-CoA + HCO3- <=> ADP + Orthophosphate + Malonyl-CoA (R00742, EC 6.4.1.2). Catalysed by acetyl-CoA carboxylase, biotin carboxylase subunit: AWH56_000745, accC (AWH56_015150), accC (AWH56_026100); acetyl-CoA carboxylase carboxyl transferase subunit alpha: accA (AWH56_014265); acetyl-CoA carboxylase carboxyl transferase subunit beta: accD (AWH56_014260); acetyl-CoA carboxylase biotin carboxyl carrier protein: AWH56_000740, accB (AWH56_015160), accB (AWH56_026105).
(S)-Methylmalonate semialdehyde => Propanoyl-CoA. (S)-Methylmalonate semialdehyde + CoA + NAD+ <=> Propanoyl-CoA + CO2 + NADH + H+ (R00935, EC 1.2.1.27). Catalysed by malonate-semialdehyde dehydrogenase (acetylating) / methylmalonate-semialdehyde dehydrogenase: AWH56_013095.
Succinate <=> Succinyl-CoA. ATP + Succinate + CoA <=> ADP + Orthophosphate + Succinyl-CoA (R00405, EC 6.2.1.5). Catalysed by succinyl-CoA synthetase alpha subunit: sucD (AWH56_017235); succinyl-CoA synthetase beta subunit: sucC (AWH56_017230).
2-Hydroxybutanoic acid <=> 2-Oxobutanoate. 2-Hydroxybutanoic acid + NAD+ <=> 2-Oxobutanoate + NADH + H+ (R01000, EC 1.1.1.27). Catalysed by L-lactate dehydrogenase: AWH56_000060.
Glycerone phosphate => Methylglyoxal. Glycerone phosphate <=> Methylglyoxal + Orthophosphate (R01016, EC 4.2.3.3). Catalysed by methylglyoxal synthase: mgsA (AWH56_024750).
(S)-Lactaldehyde <=> Methylglyoxal. (S)-Lactaldehyde + NADP+ <=> Methylglyoxal + NADPH + H+ (R02260, EC 1.1.1.283). Catalysed by methylglyoxal/glyoxal reductase: AWH56_023380.

Compounds on the reference map, across all species:
Acetyl-CoA; Succinate; Thiamin diphosphate; Malonyl-CoA; Succinyl-CoA; beta-Alanine; Propanoyl-CoA; 2-Oxobutanoate; Glycerone phosphate; Propanoate; (S)-Lactate; 3-Oxopropanoate; (S)-Lactaldehyde; Propanal; Acrylic acid; Methylglyoxal; Propane-1,2-diol; (S)-Methylmalonyl-CoA; Propynoate; Lactoyl-CoA; Propenoyl-CoA; 3-Hydroxypropanoate; (R)-Methylmalonyl-CoA; Methylmalonate; 2-Methylcitrate; beta-Alanyl-CoA; Propanoyl phosphate; (Z)-But-2-ene-1,2,3-tricarboxylate; (2S,3R)-3-Hydroxybutane-1,2,3-tricarboxylate; Hydroxyacetone; 3-Hydroxypropionyl-CoA; Propane-1-ol; Propionyladenylate; 2-Hydroxybutanoic acid; 3-Oxopropionyl-CoA; (S)-Methylmalonate semialdehyde; Enzyme N6-(lipoyl)lysine; Enzyme N6-(dihydrolipoyl)lysine; 2-(alpha-Hydroxypropyl)thiamine diphosphate; Enzyme N6-(S-propyldihydrolipoyl)lysine; 2-Methyl-trans-aconitate

Name of this pathway: Propanoate metabolism - Anaerobacillus isosaccharinicus
KEGG pathway aia00640
Class: Metabolism > Carbohydrate metabolism

Related pathways:
Glycolysis / Gluconeogenesis; Citrate cycle (TCA cycle); Glycine, serine and threonine metabolism; Cysteine and methionine metabolism; Valine, leucine and isoleucine degradation; beta-Alanine metabolism; Pyruvate metabolism; C5-Branched dibasic acid metabolism; Pantothenate and CoA biosynthesis
